# Klebsiella pneumoniae AR_0146

Carbohydrate-active enzymes of this genome, by CAZy family (locus or protein name [GenBank protein]).
Taxonomy ID: 573
Lineage: cellular organisms; Bacteria; Pseudomonadati; Pseudomonadota; Gammaproteobacteria; Enterobacterales; Enterobacteriaceae; Klebsiella; complex; Klebsiella pneumoniae
Glycoside Hydrolases (GH) in 68 proteins; GlycosylTransferases (GT) in 42 proteins; Polysaccharide Lyases (PL) in 1 proteins; Carbohydrate Esterases (CE) in 5 proteins; Carbohydrate-Binding Modules (CBM) in 13 proteins

GH1
  AM393_04510 [ARX18172.1]
  AM393_05880 [ARX18433.1]
  AM393_19190 [ARX20899.1]
  AM393_04600 [ARX18189.1]
  AM393_02110 [ARX17725.1]
  AM393_03440 [ARX17974.1]
  AM393_05460 [ARX18354.1]
  AM393_25305 [ARX22054.1]
GH2
  AM393_23345 (LacZ) [ARX21683.1]
GH3
  AM393_02070 [ARX17717.1]
  AM393_20750 [ARX21187.1]
GH4
  AM393_21815 [ARX21391.1]
  AM393_23785 [ARX21766.1]
  AM393_12435 [ARX19649.1]
  AM393_10230 [ARX19251.1]
  AM393_13150 [ARX22405.1]
  AM393_09855 [ARX19180.1]
  AM393_21420 [ARX21315.1]
GH5+CBM35
  AM393_04605 [ARX18190.1]
GH8
  AM393_09170 [ARX19052.1]
  AM393_09130 [ARX19045.1]
GH13
  AM393_13160 [ARX19785.1]
  AM393_00920 [ARX17510.1]
  AM393_09440 [ARX19101.1]
GH18
  AM393_21200 [ARX21273.1]
GH23
  AM393_14235 [ARX22413.1]
  AM393_22130 [ARX21454.1]
  AM393_00265 (EmtA) [ARX17392.1]
  AM393_03740 [ARX18031.1]
  AM393_12110 [ARX19588.1]
  AM393_06215 [ARX18498.1]
GH23+CBM50+CBM50
  AM393_15490 [ARX20209.1]
GH24
  AM393_19490 [ARX20956.1]
  AM393_17020 [ARX20498.1]
  AM393_22025 [ARX21433.1]
GH31
  AM393_09865 [ARX19182.1]
  AM393_19220 [ARX20904.1]
GH32
  AM393_17385 [ARX20567.1]
  AM393_05520 [ARX22365.1]
GH33
  AM393_23460 [ARX21704.1]
GH36
  AM393_10820 [ARX19361.1]
GH37
  AM393_09065 (TreF) [ARX19032.1]
  AM393_00255 (TreA) [ARX17390.1]
GH39
  AM393_01795 [ARX17665.1]
GH42
  AM393_16585 [ARX20416.1]
GH43
  AM393_14900 [ARX20104.1]
GH43+CBM91
  AM393_13515 [ARX19848.1]
  AM393_06640 [ARX18576.1]
GH53
  AM393_16580 [ARX20415.1]
GH77
  AM393_08635 [ARX18950.1]
GH78
  AM393_24570 [ARX21913.1]
  AM393_24915 [ARX21980.1]
GH102
  AM393_05100 [ARX18286.1]
GH103
  AM393_04425 [ARX18155.1]
GH105
  AM393_00755 [ARX17482.1]
GH186
  AM393_20535 (MdoG) [ARX21145.1]
  AM393_25215 (MdoD) [ARX22036.1]
GHnc
  AM393_09430 [ARX19099.1]
  AM393_06465 [ARX18545.1]
  AM393_01320 [ARX17577.1]
  AM393_26970 [ARX22514.1]
  AM393_28025 [ARX22692.1]
  AM393_20705 [ARX21178.1]
GT2
  AM393_12495 [ARX19660.1]
  AM393_01700 [ARX17648.1]
  AM393_09570 [ARX19127.1]
  AM393_09140 (BcsA) [ARX19046.1]
  AM393_20540 [ARX21146.1]
  AM393_01690 [ARX17646.1]
  AM393_09645 [ARX19142.1]
  AM393_09635 [ARX19140.1]
  AM393_08950 [ARX19011.1]
  AM393_09190 [ARX19056.1]
GT4
  AM393_01785 [ARX17663.1]
  AM393_09625 [ARX19138.1]
  AM393_09630 [ARX19139.1]
  AM393_01775 [ARX17661.1]
  AM393_01800 [ARX17666.1]
  AM393_01695 [ARX17647.1]
GT5
  AM393_08690 [ARX18961.1]
GT9
  AM393_09620 [ARX19137.1]
  AM393_21090 [ARX21251.1]
  AM393_09590 [ARX19131.1]
  AM393_09610 [ARX19135.1]
  AM393_09595 [ARX19132.1]
GT19
  AM393_15335 [ARX20185.1]
GT20
  AM393_00770 [ARX17485.1]
GT26
  AM393_11310 [ARX19449.1]
GT28
  AM393_14800 [ARX20084.1]
GT30
  AM393_09640 [ARX19141.1]
GT35
  AM393_08685 [ARX18960.1]
  AM393_08640 [ARX18951.1]
GT51
  AM393_07670 [ARX18773.1]
  AM393_03565 [ARX17999.1]
  AM393_08540 [ARX18932.1]
  AM393_15175 [ARX20155.1]
GT56
  AM393_11300 [ARX19447.1]
GT73
  AM393_09600 [ARX19133.1]
GT83
  AM393_08935 [ARX19008.1]
GT111+GT8
  AM393_01710 [ARX17650.1]
GT119
  AM393_14795 [ARX20083.1]
  AM393_18265 [ARX20737.1]
GT120
  AM393_11305 [ARX19448.1]
GT121
  AM393_09605 [ARX19134.1]
PL22
  AM393_05545 [ARX18370.1]
CE4
  AM393_24355 [ARX21873.1]
CE4+GH153
  AM393_12500 (PgaB) [ARX22402.1]
CE8
  AM393_18885 [ARX20840.1]
CE9
  AM393_18435 [ARX20762.1]
CE11
  AM393_14830 [ARX20090.1]
CBM34+GH13
  AM393_16145 [ARX20331.1]
CBM41+CBM48+GH13
  AM393_15155 [ARX20152.1]
CBM48+GH13
  AM393_08705 [ARX18964.1]
  AM393_08700 [ARX18963.1]
CBM50
  AM393_24010 [ARX21807.1]
  AM393_00665 [ARX17464.1]
  AM393_05805 [ARX18418.1]
  AM393_04785 (NlpD) [ARX18225.1]